Glycine, serine and threonine metabolism - Klebsiella variicola DSM 15968
KEGG pathway kvq00260
Organism: Klebsiella variicola DSM 15968 (Prokaryotes > Bacteria > Enterobacteria > Klebsiella)
Derived from the reference map by orthology, which does not show that the pathway is active here.
Class: Metabolism > Amino acid metabolism

[Threonine biosynthesis, aspartate => homoserine => threonine (module M00018, complete in this genome)]
1) L-Aspartate => 4-Phospho-L-aspartate. ATP + L-Aspartate <=> ADP + 4-Phospho-L-aspartate (R00480, EC 2.7.2.4). Catalysed by aspartate kinase: SP68_16190; bifunctional aspartokinase / homoserine dehydrogenase 1: SP68_18445; bifunctional aspartokinase / homoserine dehydrogenase 2: SP68_15310.
2) 4-Phospho-L-aspartate => L-Aspartate 4-semialdehyde. L-Aspartate 4-semialdehyde + Orthophosphate + NADP+ <=> 4-Phospho-L-aspartate + NADPH + H+ (R02291, EC 1.2.1.11). Catalysed by aspartate-semialdehyde dehydrogenase: SP68_02370, SP68_13145.
3) L-Aspartate 4-semialdehyde <=> L-Homoserine. L-Homoserine + NAD+ <=> L-Aspartate 4-semialdehyde + NADH + H+ (R01773, EC 1.1.1.3). Catalysed by bifunctional aspartokinase / homoserine dehydrogenase 1: SP68_18445; bifunctional aspartokinase / homoserine dehydrogenase 2: SP68_15310. Alternatively: L-Homoserine + NADP+ <=> L-Aspartate 4-semialdehyde + NADPH + H+ (R01775, EC 1.1.1.3). Catalysed by bifunctional aspartokinase / homoserine dehydrogenase 1: SP68_18445; bifunctional aspartokinase / homoserine dehydrogenase 2: SP68_15310.
4) L-Homoserine => O-Phospho-L-homoserine. ATP + L-Homoserine <=> ADP + O-Phospho-L-homoserine (R01771, EC 2.7.1.39). Catalysed by homoserine kinase: SP68_18450.
5) O-Phospho-L-homoserine => L-Threonine. O-Phospho-L-homoserine + H2O <=> L-Threonine + Orthophosphate (R01466, EC 4.2.3.1). Catalysed by threonine synthase: SP68_18455.

[Serine biosynthesis, glycerate-3P => serine (module M00020, complete in this genome)]
1) 3-Phospho-D-glycerate <=> 3-Phosphonooxypyruvate. 3-Phospho-D-glycerate + NAD+ <=> 3-Phosphonooxypyruvate + NADH + H+ (R01513, EC 1.1.1.95). Catalysed by D-3-phosphoglycerate dehydrogenase / 2-oxoglutarate reductase: SP68_09400, SP68_10895, SP68_21730.
2) 3-Phosphonooxypyruvate <=> O-Phospho-L-serine. O-Phospho-L-serine + 2-Oxoglutarate <=> 3-Phosphonooxypyruvate + L-Glutamate (R04173, EC 2.6.1.52). Catalysed by phosphoserine aminotransferase: SP68_23240.
3) O-Phospho-L-serine => L-Serine. O-Phospho-L-serine + H2O <=> L-Serine + Orthophosphate (R00582, EC 3.1.3.3). Catalysed by phosphoserine phosphatase: SP68_18370.

[Betaine biosynthesis, choline => betaine (module M00555, complete in this genome)]
1) Choline => Betaine aldehyde. Choline + Acceptor <=> Betaine aldehyde + Reduced acceptor (R01025, EC 1.1.99.1). Catalysed by choline dehydrogenase: SP68_21460.
2) Betaine aldehyde => Betaine. Betaine aldehyde + NAD+ + H2O <=> Betaine + NADH + 2 H+ (R02565, EC 1.2.1.8). Catalysed by betaine-aldehyde dehydrogenase: SP68_21465. Alternatively: Betaine aldehyde + NADP+ + H2O <=> Betaine + NADPH + 2 H+ (R02566, EC 1.2.1.8). Catalysed by betaine-aldehyde dehydrogenase: SP68_21465.

[Glycine cleavage system (module M00621, complete in this genome)]
1) Glycine + Lipoylprotein <=> [Protein]-S8-aminomethyldihydrolipoyllysine + CO2 (R03425, EC 1.4.4.2). Catalysed by glycine cleavage system P protein (glycine dehydrogenase): SP68_10850.
2) [Protein]-S8-aminomethyldihydrolipoyllysine + Tetrahydrofolate <=> Dihydrolipoylprotein + 5,10-Methylenetetrahydrofolate + Ammonia (R04125, EC 2.1.2.10). Catalysed by glycine cleavage system T protein (aminomethyltransferase): gcvT (SP68_10860).
3) Dihydrolipoylprotein => Lipoylprotein. Dihydrolipoylprotein + NAD+ <=> Lipoylprotein + NADH + H+ (R03815, EC 1.8.1.4). Catalysed by dihydrolipoyl dehydrogenase: SP68_19065, SP68_19795.
4) From the substrate of step 2: Glycine + Tetrahydrofolate => Ammonia + 5,10-Methylenetetrahydrofolate. Glycine + Tetrahydrofolate + NAD+ <=> 5,10-Methylenetetrahydrofolate + Ammonia + CO2 + NADH + H+ (R01221, EC 1.4.1.27). Catalysed by glycine cleavage system P protein (glycine dehydrogenase): SP68_10850; dihydrolipoyl dehydrogenase: SP68_19065, SP68_19795; glycine cleavage system T protein (aminomethyltransferase): gcvT; glycine cleavage system H protein: SP68_10855.

[Cysteine biosynthesis, homocysteine + serine => cysteine (module M00338, complete in this genome)]
1) L-Serine + L-Homocysteine => L-Cystathionine. L-Serine + L-Homocysteine <=> L-Cystathionine + H2O (R01290, EC 4.2.1.22). Catalysed by cystathionine beta-synthase: SP68_11125.
2) L-Cystathionine <=> L-Cysteine. L-Cystathionine + H2O <=> L-Cysteine + Ammonia + 2-Oxobutanoate (R01001, EC 4.4.1.1). Catalysed by cystathionine gamma-lyase: SP68_11130.

[Further reactions]
* L-Aspartate 4-semialdehyde => L-2,4-Diaminobutanoate. L-Glutamate + L-Aspartate 4-semialdehyde <=> 2-Oxoglutarate + L-2,4-Diaminobutanoate (R06977, EC 2.6.1.76). Catalysed by diaminobutyrate-2-oxoglutarate transaminase: SP68_02585.
* Glycine <=> L-Serine. 5,10-Methylenetetrahydrofolate + Glycine + H2O <=> Tetrahydrofolate + L-Serine (R00945, EC 2.1.2.1). Catalysed by glycine hydroxymethyltransferase: SP68_08445.
* L-Serine => Pyruvate. L-Serine <=> Pyruvate + Ammonia (R00220, EC 4.3.1.17, 4.3.1.19). Catalysed by L-serine dehydratase: SP68_05340, SP68_09885; threonine dehydratase: SP68_05085, SP68_15480.
* L-2,4-Diaminobutanoate => 1,3-Diaminopropane. L-2,4-Diaminobutanoate <=> 1,3-Diaminopropane + CO2 (R07650, EC 4.1.1.86). Catalysed by L-2,4-diaminobutyrate decarboxylase: SP68_02590.
* L-Threonine <=> Glycine. L-Threonine <=> Glycine + Acetaldehyde (R00751, EC 4.1.2.48). Catalysed by threonine aldolase: SP68_23080.
* Glycine <=> L-2-Amino-3-oxobutanoic acid. Acetyl-CoA + Glycine <=> CoA + L-2-Amino-3-oxobutanoic acid (R00371, EC 2.3.1.29). Catalysed by glycine C-acetyltransferase: SP68_13970.
* Aminoacetone => Methylglyoxal. Aminoacetone + H2O + Oxygen <=> Methylglyoxal + Ammonia + Hydrogen peroxide (R02529, EC 1.4.3.21). Catalysed by primary-amine oxidase: tynA (SP68_00700).
* Glycine <=> L-Allothreonine. L-Allothreonine <=> Glycine + Acetaldehyde (R06171, EC 4.1.2.48). Catalysed by threonine aldolase: SP68_23080.
* L-Allothreonine => L-2-Amino-3-oxobutanoic acid. L-Allothreonine + NADP+ <=> L-2-Amino-3-oxobutanoic acid + NADPH + H+ (R10851, EC 1.1.1.381). Catalysed by 3-hydroxy acid dehydrogenase / malonic semialdehyde reductase: SP68_01355.
* L-Threonine => 2-Oxobutanoate. L-Threonine <=> 2-Oxobutanoate + Ammonia (R00996, EC 4.3.1.19). Catalysed by threonine dehydratase: SP68_05085, SP68_15480.
* L-Threonine => L-2-Amino-3-oxobutanoic acid. L-Threonine + NAD+ <=> L-2-Amino-3-oxobutanoic acid + NADH + H+ (R01465, EC 1.1.1.103). Catalysed by threonine 3-dehydrogenase: SP68_13965.
* L-Serine <=> D-Serine (R00589, EC 5.1.1.10). Catalysed by amino-acid racemase: SP68_10400.
* D-Serine <=> Pyruvate. D-Serine <=> Pyruvate + Ammonia (R00221, EC 4.3.1.18). Catalysed by D-serine dehydratase: SP68_14600.
* L-Serine => L-Cysteine. L-Serine + Hydrogen sulfide <=> L-Cysteine + H2O (R00891, EC 4.2.1.22). Catalysed by cystathionine beta-synthase: SP68_11125.
* L-Serine => Phosphatidylserine. CDP-diacylglycerol + L-Serine <=> CMP + Phosphatidylserine (R01800, EC 2.7.8.8). Catalysed by CDP-diacylglycerol---serine O-phosphatidyltransferase: pssA (SP68_08610).
* L-Serine => L-Tryptophan. L-Serine + Indoleglycerol phosphate <=> L-Tryptophan + D-Glyceraldehyde 3-phosphate + H2O (R02722, EC 4.2.1.20). Catalysed by tryptophan synthase alpha chain: SP68_25305; tryptophan synthase beta chain: SP68_25310.
* D-Glycerate <=> Hydroxypyruvate. D-Glycerate + NAD+ <=> Hydroxypyruvate + NADH + H+ (R01388, EC 1.1.1.81). Catalysed by glyoxylate/hydroxypyruvate/2-ketogluconate reductase: SP68_13735; glyoxylate/hydroxypyruvate reductase: SP68_09060, SP68_23825.
* D-Glycerate <=> Hydroxypyruvate. D-Glycerate + NADP+ <=> Hydroxypyruvate + NADPH + H+ (R01392, EC 1.1.1.79, 1.1.1.81). Catalysed by glyoxylate/hydroxypyruvate/2-ketogluconate reductase: SP68_13735; glyoxylate/hydroxypyruvate reductase: SP68_09060, SP68_23825.
* D-Glycerate => 2-Phospho-D-glycerate. D-Glycerate + ATP <=> 2-Phospho-D-glycerate + ADP (R08572, EC 2.7.1.165). Catalysed by glycerate 2-kinase: SP68_09830, SP68_11835; glycerate 2-kinase: SP68_25300.
* 2-Phospho-D-glycerate <=> 3-Phospho-D-glycerate (R01518, EC 5.4.2.11, 5.4.2.12). Catalysed by 2,3-bisphosphoglycerate-dependent phosphoglycerate mutase: gpmA (SP68_22355); 2,3-bisphosphoglycerate-independent phosphoglycerate mutase: SP68_13945; 2,3-bisphosphoglycerate-dependent phosphoglycerate mutase: SP68_18405.

[Modules complete in this genome]
* Serine biosynthesis, glycerate-3P => serine (M00020)
* Cysteine biosynthesis, homocysteine + serine => cysteine (M00338)
* Threonine biosynthesis, aspartate => homoserine => threonine (M00018)
* Betaine biosynthesis, choline => betaine (M00555)
* Glycine cleavage system (M00621)
